MapMan bin: Photosynthesis > photophosphorylation > chlororespiration > NADH dehydrogenase-like (NDH) complex > lumen subcomplex L > component PnsL4
Species: Carica papaya
Database: MapMan bin assignment (PLAZA 5.0)
Identifier: 1.1.8.1.4.4
Parent bin: Photosynthesis > photophosphorylation > chlororespiration > NADH dehydrogenase-like (NDH) complex > lumen subcomplex L

Genes assigned to this bin (1):
- Cpa.g.sc231.3
